Organism: Betta splendens. Proteins placed by automatic annotation (unreviewed entries).

Other members. Genes: LOC114844385 (A0A6P7KYQ6)

Pathway: bile acid biosynthesis (lipid metabolism) in Betta splendens.
